One subsystem of AGORA2 Butyricimonas virosa DSM 23226, a genome-scale metabolic model of Butyricimonas virosa DSM 23226, version 2.01: 14 reactions and 8 genes.

reaction | equation | compartment | EC | gene rule | PMID
acyl-CoA dehydrogenase (Isobutiryl-CoA) | 2 isobutyryl-CoA(4-) + O2 → 2 2-Methylprop-2-enoyl-CoA + 2 H2O | cytosol | 1.3.8.1 | g.207074.CDS.3100 | -
3 hydroxyisobutyrate dehydrogenase | 3-hydroxy-2-methylpropanoate + NAD+ → 2-methyl-3-oxopropanoate + H+ + NADH | cytosol | 1.1.1.31 | g.207074.CDS.3647 | -
Isoleucine Transaminase | 2-Oxoglutarate + L-isoleucine ⇌ 3-methyl-2-oxopentanoate + L-glutamate | cytosol | 2.6.1.42 | g.207074.CDS.502 | -
2-oxoisovalerate dehydrogenase (acylating; 3-methyl-2-oxopentanoate) | 3-methyl-2-oxopentanoate + CoA + NAD+ → 2-methylbutanoyl-CoA(4-) + CO2 + NADH | cytosol | 1.2.1.25 | - | -
(S)-2-methylbutanoyl-CoA:oxygen 2,3-oxidoreductase | 2 2-methylbutanoyl-CoA(4-) + O2 → 2 2-methylcrotonoyl-CoA(4-) + 2 H2O | cytosol | 1.3.8.1 | g.207074.CDS.3100 | -
Leucine Transaminase | 2-Oxoglutarate + L-leucine ⇌ 4-methyl-2-oxopentanoate + L-glutamate | cytosol | 2.6.1.42, 2.6.1.6, 2.6.1.67 | g.207074.CDS.502 | -
2-oxoisovalerate dehydrogenase (acylating; 4-methyl-2-oxopentaoate) | 4-methyl-2-oxopentanoate + CoA + NAD+ ⇌ CO2 + Isovaleryl-CoA + NADH | cytosol | 1.2.1.25 | - | -
Valine Transaminase | 2-Oxoglutarate + L-valine ⇌ 3-methyl-2-oxobutanoate + L-glutamate | cytosol | 2.6.1.42, 2.6.1.6 | g.207074.CDS.502 | -
3-isopropylmalate dehydratase | 3-Carboxy-2-hydroxy-4-methylpentanoate ⇌ 2-Isopropylmaleate + H2O | cytosol | 4.2.1.33 | g.207074.CDS.1588 or (g.207074.CDS.1588 and unknown gene) | -
2-isopropylmalate hydratase | 2-Isopropylmaleate + H2O ⇌ 3-Carboxy-3-hydroxy-4-methylpentanoate | cytosol | 4.2.1.33 | g.207074.CDS.1588 or (g.207074.CDS.1588 and unknown gene) | -
2-Methylacetyl-CoA thiolase | 2-methylacetoacetyl-CoA(4-) + CoA → Acetyl-CoA + Propanoyl-CoA | cytosol | 2.3.1.16 | g.207074.CDS.3362 | -
Methylmalonyl Coenzyme A Decarboxylase | H+ + (S)-methylmalonyl-CoA(5-) → CO2 + Propanoyl-CoA | cytosol | 4.1.1.9 | g.207074.CDS.1865 | -
3-oxoacid CoA-transferase (Succinyl-CoA: acetoacetate) | Acetoacetate + Succinyl-CoA → Acetoacetyl-CoA + Succinate | cytosol | 2.8.3.5 | g.207074.CDS.3036 and g.207074.CDS.3381 | -
Valine oxidation by gut bacteria | 4 H2O + 5 L-valine → CO2 + H+ + 6 Isobutyrate, 2-Methylpropanoate + 5 Ammonium | cytosol | - | - | -

Genes: g.207074.CDS.3100, g.207074.CDS.3647, g.207074.CDS.502, g.207074.CDS.1588, g.207074.CDS.3362, g.207074.CDS.1865, g.207074.CDS.3036, g.207074.CDS.3381

Subsystem: Valine, leucine, and isoleucine metabolism